Pathway: Lysine biosynthesis - Streptomyces kordofanensis
KEGG pathway skor00300
Organism: Streptomyces kordofanensis (Prokaryotes > Bacteria > Actinomycetota > Streptomyces)
Projected from a reference pathway through KEGG orthologs, so not all of it need apply to this organism.
Only part of this genome's gene assignments is listed here.
Class: Metabolism > Amino acid metabolism

Reactions:
(2S,4S)-4-Hydroxy-2,3,4,5-tetrahydrodipicolinate => 2,3,4,5-Tetrahydrodipicolinate. 2,3,4,5-Tetrahydrodipicolinate + NAD+ + H2O <=> (2S,4S)-4-Hydroxy-2,3,4,5-tetrahydrodipicolinate + NADH + H+ (R04198, EC 1.17.1.8). Catalysed by 4-hydroxy-tetrahydrodipicolinate reductase: dapB (LUW75_04540).
(2S,4S)-4-Hydroxy-2,3,4,5-tetrahydrodipicolinate => 2,3,4,5-Tetrahydrodipicolinate. 2,3,4,5-Tetrahydrodipicolinate + NADP+ + H2O <=> (2S,4S)-4-Hydroxy-2,3,4,5-tetrahydrodipicolinate + NADPH + H+ (R04199, EC 1.17.1.8). Catalysed by 4-hydroxy-tetrahydrodipicolinate reductase: dapB.
LL-2,6-Diaminoheptanedioate <=> meso-2,6-Diaminoheptanedioate (R02735, EC 5.1.1.7). Catalysed by diaminopimelate epimerase: dapF (LUW75_04315).
2,3,4,5-Tetrahydrodipicolinate => N-Succinyl-2-L-amino-6-oxoheptanedioate. Succinyl-CoA + 2,3,4,5-Tetrahydrodipicolinate + H2O <=> CoA + N-Succinyl-2-L-amino-6-oxoheptanedioate (R04365, EC 2.3.1.117). Catalysed by 2,3,4,5-tetrahydropyridine-2,6-dicarboxylate N-succinyltransferase: dapD (LUW75_19595).

Modules complete in this genome:
Lysine biosynthesis, succinyl-DAP pathway, aspartate => lysine (M00016)
